Organism: Oryza sativa ssp. indica
Source: MapMan bin assignment (PLAZA 5.0)

Genes assigned to this bin (4):
OsR498G0305281500.01, OsR498G0612023500.01, OsR498G0714154400.01, OsR498G0815525200.01

MapMan bin: Chromatin organisation > DNA methylation > RNA-directed DNA methylation (RdDM) pathway > DNA methylation accessory complex (DDR) > component DRD1
Identifier: 12.5.1.14.1
Parent bin: Chromatin organisation > DNA methylation > RNA-directed DNA methylation (RdDM) pathway > DNA methylation accessory complex (DDR)
